Organism: Paracoccus sigandri. Proteins placed by automatic annotation (unreviewed entries).

Sub-pathway: protoheme from protoporphyrin-IX
Step 1 of 1: protoporphyrin ferrochelatase (EC 4.98.1.1); coproporphyrin ferrochelatase (EC 4.99.1.9). Genes: hemH (D3P05_03325, A0A419AB04)
  heme b + 2 H(+) = protoporphyrin IX + Fe(2+) [RHEA:22584]
  Fe-coproporphyrin III + 2 H(+) = coproporphyrin III + Fe(2+) [RHEA:49572]

Pathway: protoheme biosynthesis (porphyrin-containing compound metabolism) in Paracoccus sigandri.
